KBase model GCF_001305615.1: Cysteine and methionine metabolism
Organism: Actibacterium sp. EMB200-NS6
13 reactions and 14 genes.
The model file names no subsystems; reactions are grouped by the subsystem or pathway that their identifiers have in BiGG, VMH, KEGG or MetaCyc, so a group may be only a fragment of its pathway.

1. acetyl-CoA:L-serine O-acetyltransferase (rxn00423_c0), EC 2.3.1.30
   Acetyl-CoA + L-Serine -> CoA + O-Acetyl-L-serine  (cytosol)
   Genes: TQ29_RS04860 and TQ29_RS08185

2. O3-acetyl-L-serine:hydrogen-sulfide 2-amino-2-carboxyethyltransferase (rxn00649_c0), EC 2.5.1.47, 2.5.1.65
   H2S + O-Acetyl-L-serine -> Acetate + L-Cysteine  (cytosol)
   Genes: TQ29_RS12250

3. O-acetyl-L-homoserine:hydrogen sulfide S-(3-amino-3-carboxypropyl)transferase (rxn00952_c0), EC 2.5.1.49, 4.2.99.10
   H2S + O-Acetyl-L-homoserine -> Acetate + Homocysteine  (cytosol)
   Genes: TQ29_RS05835 and TQ29_RS13235 and TQ29_RS11870

4. S-Adenosyl-L-homocysteine hydrolase (rxn00141_c0), EC 3.3.1.1
   H2O + S-Adenosyl-homocysteine <-> Homocysteine + Adenosine  (cytosol)
   Genes: TQ29_RS00050

5. 5-Methyltetrahydrofolate:L-homocysteine S-methyltransferase (rxn00693_c0), EC 2.1.1.13
   Homocysteine + 5-Methyltetrahydrofolate -> L-Methionine + Tetrahydrofolate  (cytosol)

6. ATP:L-methionine S-adenosyltransferase (rxn00126_c0), EC 2.5.1.6
   H2O + ATP + L-Methionine -> Phosphate + PPi + S-Adenosyl-L-methionine + H+  (cytosol)
   Genes: TQ29_RS13210 and TQ29_RS03715

7. S-adenosyl-L-methionine carboxy-lyase [(5-deoxy-5-adenosyl)(3-aminopropyl)methylsulfonium-forming] (rxn00127_c0), EC 4.1.1.50
   S-Adenosyl-L-methionine + H+ -> CO2 + S-Adenosylmethioninamine  (cytosol)
   Genes: TQ29_RS09415

8. S-Adenosylmethioninamine:putrescine 3-aminopropyltransferase (rxn01406_c0), EC 2.5.1.16
   Putrescine + S-Adenosylmethioninamine -> H+ + 5-Methylthioadenosine + Spermidine  (cytosol)
   Genes: TQ29_RS09420

9. S-methyl-5'-thioadenosine:phosphate S-methyl-5-thio-alpha-D-ribosyl-transferase (rxn01022_c0), EC 2.4.2.28
   Phosphate + 5-Methylthioadenosine <-> Adenine + methylthioribose-1-phosphate  (cytosol)
   Genes: TQ29_RS05510

10. L-methionine:oxidized-thioredoxin S-oxidoreductase (rxn06077_c0), EC 1.8.4.13, 1.8.4.14
   H2O + L-Methionine + trdox <-> L-Methionine S-oxide + trdrd  (cytosol)
   Genes: TQ29_RS05215

11. O-acetyl-L-homoserine acetate-lyase (L-homocysteine forming) (rxn06078_c0)
   H2S2O3 + O-Acetyl-L-homoserine + trdrd -> Acetate + H+ + Sulfite + Homocysteine + trdox  (cytosol)
   Genes: TQ29_RS05835 and TQ29_RS13235 and TQ29_RS11870

12. Succinyl-CoA:L-homoserine O-succinyltransferase (rxn01304_c0), EC 2.3.1.46
   Succinyl-CoA + L-Homoserine -> CoA + O-Succinyl-L-homoserine  (cytosol)
   Genes: TQ29_RS09365

13. O4-succinyl-L-homoserine:hydrogen sulfide S-(3-amino-3-carboxypropyl)transferase (rxn05957_c0), EC 2.5.1.-, 2.5.1.48
   H2S + O-Succinyl-L-homoserine -> Succinate + Homocysteine  (cytosol)
   Genes: TQ29_RS05835 and TQ29_RS13235

Genes: TQ29_RS04860, TQ29_RS08185, TQ29_RS12250, TQ29_RS05510, TQ29_RS05835, TQ29_RS13235, TQ29_RS11870, TQ29_RS13210, TQ29_RS03715, TQ29_RS05215, TQ29_RS09420, TQ29_RS00050, TQ29_RS09365, TQ29_RS09415